Siroheme biosynthesis in Streptosporangium minutum

Class: Porphyrin-containing compound metabolism. Proteins placed by automatic annotation (unreviewed entries).

Sub-pathway: sirohydrochlorin from precorrin-2
Step 1 of 1: precorrin-2 dehydrogenase (EC 1.3.1.76). Genes: CA984_42530 (A0A243QI65)
  precorrin-2 + NAD(+) = sirohydrochlorin + NADH + 2 H(+) [RHEA:15613]
